Organism: Spirodela polyrhiza
Source: MapMan bin assignment (PLAZA 5.0)

Genes assigned to this bin (1):
- Spipo3G0010200

MapMan bin: Protein biosynthesis > ribosome biogenesis > small ribosomal subunit (SSU) > SSU processome > pre-40S ribosomal subunit nuclear export > export factor (Ltv1)
Identifier: 17.1.3.2.2.1
Parent bin: Protein biosynthesis > ribosome biogenesis > small ribosomal subunit (SSU) > SSU processome > pre-40S ribosomal subunit nuclear export
